CMP-3-deoxy-D-manno-octulosonate biosynthesis in Massilia atriviolacea

Class: Nucleotide-sugar biosynthesis. Proteins placed by automatic annotation (unreviewed entries).

Sub-pathway: CMP-3-deoxy-D-manno-octulosonate from 3-deoxy-D-manno-octulosonate and CTP
Step 1 of 1: 3-deoxy-manno-octulosonate cytidylyltransferase (EC 2.7.7.38). Genes: kdsB (EJB06_20920, A0A430HI05)
  3-deoxy-alpha-D-manno-oct-2-ulosonate + CTP = CMP-3-deoxy-beta-D-manno-octulosonate + diphosphate [RHEA:23448]
